# Vesicle trafficking > post-Golgi trafficking > clathrin coated vesicle (CCV) machinery > AP-2 cargo adaptor complex > medium subunit mu (AP2M)

Organism: Eragrostis curvula
Source: MapMan bin assignment (PLAZA 5.0)

Genes assigned to this bin (2):
- EJB05_19571
- EJB05_54649

Identifier: 22.3.1.3.3
Parent bin: Vesicle trafficking > post-Golgi trafficking > clathrin coated vesicle (CCV) machinery > AP-2 cargo adaptor complex
